Target: DLGAP4
Organism: Homo sapiens
Evidence: text mining, prediction, high-throughput screens or automatic expansion of pathway diagrams; not curated as such by hand
Identifier: Q9Y2H0
Protein name: DLG-associated protein 4

Text-mined or predicted regulation:
1. CSNK1A1 (Casein kinase I isoform alpha) acts on DLGAP4 [NetworKIN; PMID 17570479]
2. CSNK2A2 (Casein kinase II subunit alpha') acts on DLGAP4 [NetworKIN; PMID 17570479]
3. PRKCB (Protein kinase C beta type) acts on DLGAP4 [NetworKIN; PMID 17570479]
4. PRKCQ (Protein kinase C theta type) acts on DLGAP4 [NetworKIN; PMID 17570479]
5. RPS6KA3 (Ribosomal protein S6 kinase alpha-3) acts on DLGAP4 [NetworKIN; PMID 17570479]
6. SGK1 (Serine/threonine-protein kinase Sgk1) acts on DLGAP4 [NetworKIN; PMID 17570479]
7. Transcription factors without a cited paper, each regulates transcription of DLGAP4: ADNP, ARID3A, ARNT, BACH1, BHLHE40, CBX2, CLOCK, CREM, CUX1, E2F5, EBF1, ELF1, ESRRA, GABPA, GFI1B, IKZF1, IRF2, KDM5B, KLF4, KLF9, MAF, MAX, MAZ, MNT, MXI1, MYC, NFE2L2, PAX8, PGR, POU5F1, REST, SMAD4, SREBF2, TERF1, TFAP4, TWIST1, XBP1, ZBTB7A, ZKSCAN1, ZNF143, ZNF207, ZNF24, ZNF384, ZNF644, ZNF740, ZNF750, ZNF766, ZNF92, ZZZ3 [ReMap, DoRothEA confidence D]; ASCL1, ERG, TP63 [HOCOMOCO, ReMap, DoRothEA confidence C]; CEBPA, E2F1, ESR1, FOS, FOXA1, GATA2, RUNX1, SOX2, SPI1, STAT1 [PAZAR, DoRothEA confidence D]; CTCF, HIF1A, MITF, PRDM14, TFAP2C [PAZAR, ReMap, DoRothEA confidence B]; E2F6 [ENCODE-proximal]; EGR1, ZNF263 [HOCOMOCO, JASPAR, PAZAR, ReMap, DoRothEA confidence B]; ETS1 [HOCOMOCO, PAZAR, DoRothEA confidence C]; HNF4A [ENCODE-proximal, PAZAR, ReMap, DoRothEA confidence B]; HSF1, RELB, TEAD2 [ARACNe-GTEx, ReMap, DoRothEA confidence C]; POU2F2, SNAI2 [HOCOMOCO, JASPAR, ReMap, DoRothEA confidence C]; ZEB1 [JASPAR, ReMap, DoRothEA confidence C]